Tyrosine metabolism in Bacteroides timonensis AP1
Subsystem of AGORA2 Bacteroides timonensis AP1, a genome-scale metabolic model of Bacteroides timonensis AP1, version 2.01. It holds 5 reactions and 15 genes.

1. 3, 4-Dihydroxyphenylethyleneglycol:NAD+ Oxidoreductase, EC 1.1.1.1
   3,4-Dihydroxymandelaldehyde + H+ + NADH <-> 3,4-Dihydroxyphenylethyleneglycol + NAD+  (cytosol)
   Genes: g.207957.CDS.5382 or g.207957.CDS.2491 or g.207957.CDS.5388 or g.207957.CDS.2404 or g.207957.CDS.4027 or g.207957.CDS.2443 or g.207957.CDS.2147
   Rhea 31150; KEGG R04880; MetaNetX MNXR94833

2. 5 carboxymethyl 2 hydroxymuconate delta isomerase, EC 5.3.3.10
   5-Carboxymethyl-2-hydroxymuconate <-> 5-Carboxy-2-oxohept-3-enedioate  (cytosol)
   Genes: g.207957.CDS.4215
   MetaNetX MNXR81415

3. prephenate dehydrogenase, EC 1.3.1.12
   NAD+ + Prephenate -> 3-(4-hydroxyphenyl)pyruvate + CO2 + NADH  (cytosol)
   Genes: g.207957.CDS.2292
   MetaNetX MNXR4402

4. Tyrosine Transaminase, EC 2.6.1.1, 2.6.1.5, 2.6.1.57, 2.6.1.9
   2-Oxoglutarate + L-tyrosine <-> 3-(4-hydroxyphenyl)pyruvate + L-glutamate  (cytosol)
   Genes: (g.207957.CDS.1979 or g.207957.CDS.2768 or g.207957.CDS.4478 or g.207957.CDS.3739 or g.207957.CDS.4126) or g.207957.CDS.1979 or (unknown gene and g.207957.CDS.1463)
   KEGG R00734; MetaNetX MNXR105000

5. PrephenateNADP+ oxidoreductase(decarboxylating), EC 1.3.1.13
   NADP+ + Prephenate -> 3-(4-hydroxyphenyl)pyruvate + CO2 + NADPH  (cytosol)
   Genes: g.207957.CDS.2292
   MetaNetX MNXR4403